1-deoxy-D-xylulose 5-phosphate biosynthesis in Vibrio ouci

Class: Metabolic intermediate biosynthesis. Proteins placed by automatic annotation (unreviewed entries).

Sub-pathway: 1-deoxy-D-xylulose 5-phosphate from D-glyceraldehyde 3-phosphate and pyruvate
Step 1 of 1: 1-deoxy-D-xylulose-5-phosphate synthase (EC 2.2.1.7). Genes: dxs (ELS82_09265, A0A4Y8WG50)
  D-glyceraldehyde 3-phosphate + pyruvate + H(+) = 1-deoxy-D-xylulose 5-phosphate + CO2 [RHEA:12605]
